CTP biosynthesis via salvage pathway in Streptococcus ferus

Class: Pyrimidine metabolism. Proteins placed by automatic annotation (unreviewed entries).

Sub-pathway: CTP from cytidine
Step 1 of 3: uridine/cytidine kinase (EC 2.7.1.48). Genes: urk (NCTC12278_00600, A0A2X3VXI4)
  cytidine + ATP = CMP + ADP + H(+) [RHEA:24674]
  uridine + ATP = UMP + ADP + H(+) [RHEA:16825]
